Organism: Ferrovum myxofaciens, genome GCF_013181415.1 (Betaproteobacteria); 15 of 20 orthologous groups of one pathway present.

- PurF, Glutamine phosphoribosylpyrophosphate amidotransferase (COG0034; EC 2.4.2.14): HO274_RS12635 (WP_031597545.1, 506 aa)
  5-phospho-beta-D-ribosylamine + L-glutamate + diphosphate = 5-phospho-alpha-D-ribose 1-diphosphate + L-glutamine + H2O
- PurD, Phosphoribosylamine-glycine ligase (COG0151; EC 6.3.4.13): HO274_RS06370 (WP_273122224.1, 425 aa)
  5-phospho-beta-D-ribosylamine + glycine + ATP = N(1)-(5-phospho-beta-D-ribosyl)glycinamide + ADP + phosphate + H(+)
- PurN, Folate-dependent phosphoribosylglycinamide formyltransferase (COG0299; EC 2.1.2.2): HO274_RS03660 (WP_051861768.1, 217 aa)
  N(1)-(5-phospho-beta-D-ribosyl)glycinamide + (6R)-10-formyltetrahydrofolate = N(2)-formyl-N(1)-(5-phospho-beta-D-ribosyl)glycinamide + (6S)-5,6,7,8-tetrahydrofolate + H(+)
- PurL1, Phosphoribosylformylglycinamidine (FGAM) synthase, synthetase domain (COG0046; EC 6.3.5.3): HO274_RS06790 (WP_273117954.1, 1300 aa)
  N(2)-formyl-N(1)-(5-phospho-beta-D-ribosyl)glycinamide + L-glutamine + ATP + H2O = 2-formamido-N(1)-(5-O-phospho-beta-D-ribosyl)acetamidine + L-glutamate + ADP + phosphate + H(+)
- PurL2, Phosphoribosylformylglycinamidine (FGAM) synthase, glutamine amidotransferase domain (COG0047; EC 6.3.5.3): HO274_RS06790 (WP_273117954.1, 1300 aa)
  N(2)-formyl-N(1)-(5-phospho-beta-D-ribosyl)glycinamide + L-glutamine + ATP + H2O = 2-formamido-N(1)-(5-O-phospho-beta-D-ribosyl)acetamidine + L-glutamate + ADP + phosphate + H(+)
- PurM, Phosphoribosylaminoimidazole (AIR) synthetase (COG0150; EC 6.3.3.1): HO274_RS03665 (WP_273121578.1, 354 aa)
  2-formamido-N(1)-(5-O-phospho-beta-D-ribosyl)acetamidine + ATP = 5-amino-1-(5-phospho-beta-D-ribosyl)imidazole + ADP + phosphate + H(+)
- PurK, Phosphoribosylaminoimidazole carboxylase (NCAIR synthetase) (COG0026; EC 6.3.4.18): HO274_RS13050 (WP_273120342.1, 384 aa)
  5-amino-1-(5-phospho-beta-D-ribosyl)imidazole + hydrogencarbonate + ATP = 5-carboxyamino-1-(5-phospho-D-ribosyl)imidazole + ADP + phosphate + 2 H(+)
- PurE, Phosphoribosylcarboxyaminoimidazole (NCAIR) mutase (COG0041; EC 5.4.99.18): HO274_RS13055 (WP_031595737.1, 165 aa)
  5-carboxyamino-1-(5-phospho-D-ribosyl)imidazole + H(+) = 5-amino-1-(5-phospho-D-ribosyl)imidazole-4-carboxylate
- PurC, Phosphoribosylaminoimidazole-succinocarboxamide (SAICAR) synthase (COG0152; EC 6.3.2.6): HO274_RS07335 (WP_273118185.1, 293 aa)
  5-amino-1-(5-phospho-D-ribosyl)imidazole-4-carboxylate + L-aspartate + ATP = (2S)-2-[5-amino-1-(5-phospho-beta-D-ribosyl)imidazole-4-carboxamido]succinate + ADP + phosphate + 2 H(+)
- PurB, Adenylosuccinate lyase (COG0015; EC 4.3.2.2): HO274_RS05835 (WP_273122101.1, 471 aa)
  (1) N(6)-(1,2-dicarboxyethyl)-AMP = fumarate + AMP. (2) (2S)-2-[5-amino-1-(5-phospho-beta-D-ribosyl)imidazole-4-carboxamido]succinate = 5-amino-1-(5-phospho-beta-D-ribosyl)imidazole-4-carboxamide + fumarate
- PurH, Phosphoribosylaminoimidazolecarboxamide formyltransferase (AICAR transformylase) (COG0138; EC 2.1.2.3): HO274_RS06365 (WP_273122223.1, 519 aa)
  (6R)-10-formyltetrahydrofolate + 5-amino-1-(5-phospho-beta-D-ribosyl)imidazole-4-carboxamide = 5-formamido-1-(5-phospho-D-ribosyl)imidazole-4-carboxamide + (6S)-5,6,7,8-tetrahydrofolate
- PurA, Adenylosuccinate synthase (COG0104; EC 6.3.4.4): HO274_RS12705 (WP_031595083.1, 432 aa)
  IMP + L-aspartate + GTP = N(6)-(1,2-dicarboxyethyl)-AMP + GDP + phosphate + 2 H(+)
- GuaB, IMP dehydrogenase/GMP reductase (COG0516; EC 1.1.1.205): HO274_RS09925 (WP_031595403.1, 486 aa)
  IMP + NAD(+) + H2O = XMP + NADH + H(+)
- GuaA1, GMP synthase, glutamine amidotransferase domain (COG0518; EC 6.3.5.2): HO274_RS09930 (WP_031595400.1, 522 aa)
  XMP + L-glutamine + ATP + H2O = GMP + L-glutamate + AMP + diphosphate + 2 H(+)
- GuaA2, GMP synthase, PP-ATPase domain/subunit (COG0519; EC 6.3.5.2): HO274_RS09930 (WP_031595400.1, 522 aa)
  XMP + L-glutamine + ATP + H2O = GMP + L-glutamate + AMP + diphosphate + 2 H(+)
Not found in this genome: PurT (COG0027), PurU (COG0788), PurS (COG1828), PurP (COG1759), PurO (COG3363)

Pathway or system: Purine biosynthesis.
